# Protein biosynthesis > ribosome biogenesis > large ribosomal subunit (LSU) > LSU proteome > component RPL27

Organism: Triticum turgidum
Source: MapMan bin assignment (PLAZA 5.0)

Genes assigned to this bin (3):
- TRITD7Av1G176440
- TRITD7Bv1G222180
- TRITD7Bv1G138270

Identifier: 17.1.2.1.27
Parent bin: Protein biosynthesis > ribosome biogenesis > large ribosomal subunit (LSU) > LSU proteome
